Organism: Pedobacter endophyticus. Proteins placed by automatic annotation (unreviewed entries).

Sub-pathway: 2-hydroxy-3-oxobutyl phosphate from D-ribulose 5-phosphate
Step 1 of 1: 3,4-dihydroxy-2-butanone-4-phosphate synthase (EC 4.1.99.12); GTP cyclohydrolase II (EC 3.5.4.25). Genes: ribBA (IZT61_18160, A0A7S9KY39)
  D-ribulose 5-phosphate = (2S)-2-hydroxy-3-oxobutyl phosphate + formate + H(+) [RHEA:18457]
  GTP + 4 H2O = 2,5-diamino-6-hydroxy-4-(5-phosphoribosylamino)-pyrimidine + formate + 2 phosphate + 3 H(+) [RHEA:23704]

Sub-pathway: 5-amino-6-(D-ribitylamino)uracil from GTP
Step 2 of 4: diaminohydroxyphosphoribosylaminopyrimidine deaminase (EC 3.5.4.26); 5-amino-6-(5-phosphoribosylamino)uracil reductase (EC 1.1.1.193). Genes: ribD (IZT61_03110, A0A7S9Q019)
  2,5-diamino-6-hydroxy-4-(5-phosphoribosylamino)-pyrimidine + H2O + H(+) = 5-amino-6-(5-phospho-D-ribosylamino)uracil + NH4(+) [RHEA:21868]
  5-amino-6-(5-phospho-D-ribitylamino)uracil + NADP(+) = 5-amino-6-(5-phospho-D-ribosylamino)uracil + NADPH + H(+) [RHEA:17845]

Sub-pathway: riboflavin from 2-hydroxy-3-oxobutyl phosphate and 5-amino-6-(D-ribitylamino)uracil
Step 1 of 2: 6,7-dimethyl-8-ribityllumazine synthase (EC 2.5.1.78). Genes: ribH (IZT61_09450, A0A7S9L3F1)
  (2S)-2-hydroxy-3-oxobutyl phosphate + 5-amino-6-(D-ribitylamino)uracil = 6,7-dimethyl-8-(1-D-ribityl)lumazine + phosphate + 2 H2O + H(+) [RHEA:26152]

Pathway: riboflavin biosynthesis (cofactor biosynthesis) in Pedobacter endophyticus.
